# Fatty acid biosynthesis - Psittacula echo (Mauritius parakeet)
KEGG pathway pech00061
Organism: Psittacula echo (Mauritius parakeet) (Eukaryotes > Animals > Birds > Psittaciformes)
The steps and any description are KEGG's general ones. This genome's genes are matched to them by orthology.
Only part of this genome's gene assignments is listed here.
Class: Metabolism > Lipid metabolism

Fatty acid biosynthesis, elongation (module M00083, complete in this genome):
1. Acetyl-[acyl-carrier protein] + Malonyl-[acyl-carrier protein] => Acetoacetyl-[acp]. Acetyl-[acyl-carrier protein] + Malonyl-[acyl-carrier protein] <=> Acetoacetyl-[acp] + CO2 + Acyl-carrier protein (R04355, EC 2.3.1.179, 2.3.1.85). Catalysed by fatty acid synthase, animal type: FASN (308227260); 3-oxoacyl-[acyl-carrier-protein] synthase II: OXSM (308218158).
2. Acetoacetyl-[acp] <=> (3R)-3-Hydroxybutanoyl-[acyl-carrier protein]. (3R)-3-Hydroxybutanoyl-[acyl-carrier protein] + NADP+ <=> Acetoacetyl-[acp] + NADPH + H+ (R04533, EC 2.3.1.85). Catalysed by fatty acid synthase, animal type: FASN.
3. (3R)-3-Hydroxybutanoyl-[acyl-carrier protein] <=> But-2-enoyl-[acyl-carrier protein]. (3R)-3-Hydroxybutanoyl-[acyl-carrier protein] <=> But-2-enoyl-[acyl-carrier protein] + H2O (R04428, EC 2.3.1.85). Catalysed by fatty acid synthase, animal type: FASN.
4. But-2-enoyl-[acyl-carrier protein] <=> Butyryl-[acp]. Butyryl-[acp] + NADP+ <=> But-2-enoyl-[acyl-carrier protein] + NADPH + H+ (R04430, EC 2.3.1.85, 1.3.1.-). Catalysed by fatty acid synthase, animal type: FASN; mitochondrial enoyl-[acyl-carrier protein] reductase / trans-2-enoyl-CoA reductase: MECR (308228937).
5. Butyryl-[acp] + Malonyl-[acyl-carrier protein] => 3-Oxohexanoyl-[acp]. Butyryl-[acp] + Malonyl-[acyl-carrier protein] <=> 3-Oxohexanoyl-[acp] + CO2 + Acyl-carrier protein (R04952, EC 2.3.1.179, 2.3.1.85). Catalysed by fatty acid synthase, animal type: FASN; 3-oxoacyl-[acyl-carrier-protein] synthase II: OXSM.
6. 3-Oxohexanoyl-[acp] <=> (3R)-3-Hydroxyhexanoyl-[acyl-carrier protein]. (3R)-3-Hydroxyhexanoyl-[acyl-carrier protein] + NADP+ <=> 3-Oxohexanoyl-[acp] + NADPH + H+ (R04953, EC 2.3.1.85). Catalysed by fatty acid synthase, animal type: FASN.
7. (3R)-3-Hydroxyhexanoyl-[acyl-carrier protein] <=> trans-Hex-2-enoyl-[acp]. (3R)-3-Hydroxyhexanoyl-[acyl-carrier protein] <=> trans-Hex-2-enoyl-[acp] + H2O (R04954, EC 2.3.1.85). Catalysed by fatty acid synthase, animal type: FASN.
8. trans-Hex-2-enoyl-[acp] <=> Hexanoyl-[acp]. Hexanoyl-[acp] + NADP+ <=> trans-Hex-2-enoyl-[acp] + NADPH + H+ (R04956, EC 2.3.1.85, 1.3.1.-). Catalysed by fatty acid synthase, animal type: FASN; mitochondrial enoyl-[acyl-carrier protein] reductase / trans-2-enoyl-CoA reductase: MECR.
9. Hexanoyl-[acp] + Malonyl-[acyl-carrier protein] => 3-Oxooctanoyl-[acp]. Hexanoyl-[acp] + Malonyl-[acyl-carrier protein] <=> 3-Oxooctanoyl-[acp] + CO2 + Acyl-carrier protein (R04957, EC 2.3.1.179, 2.3.1.85). Catalysed by fatty acid synthase, animal type: FASN; 3-oxoacyl-[acyl-carrier-protein] synthase II: OXSM.
10. 3-Oxooctanoyl-[acp] <=> (3R)-3-Hydroxyoctanoyl-[acyl-carrier protein]. (3R)-3-Hydroxyoctanoyl-[acyl-carrier protein] + NADP+ <=> 3-Oxooctanoyl-[acp] + NADPH + H+ (R04536, EC 2.3.1.85). Catalysed by fatty acid synthase, animal type: FASN.
11. (3R)-3-Hydroxyoctanoyl-[acyl-carrier protein] <=> trans-Oct-2-enoyl-[acp]. (3R)-3-Hydroxyoctanoyl-[acyl-carrier protein] <=> trans-Oct-2-enoyl-[acp] + H2O (R04537, EC 2.3.1.85). Catalysed by fatty acid synthase, animal type: FASN.
12. trans-Oct-2-enoyl-[acp] <=> Octanoyl-[acp]. Octanoyl-[acp] + NADP+ <=> trans-Oct-2-enoyl-[acp] + NADPH + H+ (R04959, EC 2.3.1.85, 1.3.1.-). Catalysed by fatty acid synthase, animal type: FASN; mitochondrial enoyl-[acyl-carrier protein] reductase / trans-2-enoyl-CoA reductase: MECR.
13. Octanoyl-[acp] + Malonyl-[acyl-carrier protein] => 3-Oxodecanoyl-[acp]. Octanoyl-[acp] + Malonyl-[acyl-carrier protein] <=> 3-Oxodecanoyl-[acp] + CO2 + Acyl-carrier protein (R04960, EC 2.3.1.179, 2.3.1.85). Catalysed by fatty acid synthase, animal type: FASN; 3-oxoacyl-[acyl-carrier-protein] synthase II: OXSM.
14. 3-Oxodecanoyl-[acp] <=> (3R)-3-Hydroxydecanoyl-[acyl-carrier protein]. (3R)-3-Hydroxydecanoyl-[acyl-carrier protein] + NADP+ <=> 3-Oxodecanoyl-[acp] + NADPH (R04534, EC 2.3.1.85). Catalysed by fatty acid synthase, animal type: FASN.
15. (3R)-3-Hydroxydecanoyl-[acyl-carrier protein] <=> trans-Dec-2-enoyl-[acp]. (3R)-3-Hydroxydecanoyl-[acyl-carrier protein] <=> trans-Dec-2-enoyl-[acp] + H2O (R04535, EC 2.3.1.85). Catalysed by fatty acid synthase, animal type: FASN.
16. trans-Dec-2-enoyl-[acp] <=> Decanoyl-[acp]. Decanoyl-[acp] + NADP+ <=> trans-Dec-2-enoyl-[acp] + NADPH + H+ (R04962, EC 2.3.1.85, 1.3.1.-). Catalysed by fatty acid synthase, animal type: FASN; mitochondrial enoyl-[acyl-carrier protein] reductase / trans-2-enoyl-CoA reductase: MECR.
17. Decanoyl-[acp] + Malonyl-[acyl-carrier protein] => 3-Oxododecanoyl-[acp]. Decanoyl-[acp] + Malonyl-[acyl-carrier protein] <=> 3-Oxododecanoyl-[acp] + CO2 + Acyl-carrier protein (R04963, EC 2.3.1.179, 2.3.1.85). Catalysed by fatty acid synthase, animal type: FASN; 3-oxoacyl-[acyl-carrier-protein] synthase II: OXSM.
18. 3-Oxododecanoyl-[acp] <=> (3R)-3-Hydroxydodecanoyl-[acyl-carrier protein]. (3R)-3-Hydroxydodecanoyl-[acyl-carrier protein] + NADP+ <=> 3-Oxododecanoyl-[acp] + NADPH + H+ (R04964, EC 2.3.1.85). Catalysed by fatty acid synthase, animal type: FASN.
19. (3R)-3-Hydroxydodecanoyl-[acyl-carrier protein] <=> trans-Dodec-2-enoyl-[acp]. (3R)-3-Hydroxydodecanoyl-[acyl-carrier protein] <=> trans-Dodec-2-enoyl-[acp] + H2O (R04965, EC 2.3.1.85). Catalysed by fatty acid synthase, animal type: FASN.
20. trans-Dodec-2-enoyl-[acp] <=> Dodecanoyl-[acyl-carrier protein]. Dodecanoyl-[acyl-carrier protein] + NADP+ <=> trans-Dodec-2-enoyl-[acp] + NADPH + H+ (R04725, EC 2.3.1.85, 1.3.1.-). Catalysed by fatty acid synthase, animal type: FASN; mitochondrial enoyl-[acyl-carrier protein] reductase / trans-2-enoyl-CoA reductase: MECR.
21. Dodecanoyl-[acyl-carrier protein] + Malonyl-[acyl-carrier protein] => 3-Oxotetradecanoyl-[acp]. Dodecanoyl-[acyl-carrier protein] + Malonyl-[acyl-carrier protein] <=> 3-Oxotetradecanoyl-[acp] + CO2 + Acyl-carrier protein (R04726, EC 2.3.1.179, 2.3.1.85). Catalysed by fatty acid synthase, animal type: FASN; 3-oxoacyl-[acyl-carrier-protein] synthase II: OXSM.
22. 3-Oxotetradecanoyl-[acp] <=> (3R)-3-Hydroxytetradecanoyl-[acyl-carrier protein]. (3R)-3-Hydroxytetradecanoyl-[acyl-carrier protein] + NADP+ <=> 3-Oxotetradecanoyl-[acp] + NADPH + H+ (R04566, EC 2.3.1.85). Catalysed by fatty acid synthase, animal type: FASN.
23. (3R)-3-Hydroxytetradecanoyl-[acyl-carrier protein] <=> trans-Tetradec-2-enoyl-[acp]. (3R)-3-Hydroxytetradecanoyl-[acyl-carrier protein] <=> trans-Tetradec-2-enoyl-[acp] + H2O (R04568, EC 2.3.1.85). Catalysed by fatty acid synthase, animal type: FASN.
24. trans-Tetradec-2-enoyl-[acp] <=> Tetradecanoyl-[acp]. Tetradecanoyl-[acp] + NADP+ <=> trans-Tetradec-2-enoyl-[acp] + NADPH + H+ (R04967, EC 2.3.1.85, 1.3.1.-). Catalysed by fatty acid synthase, animal type: FASN; mitochondrial enoyl-[acyl-carrier protein] reductase / trans-2-enoyl-CoA reductase: MECR.
25. Tetradecanoyl-[acp] + Malonyl-[acyl-carrier protein] => 3-Oxohexadecanoyl-[acp]. Tetradecanoyl-[acp] + Malonyl-[acyl-carrier protein] <=> 3-Oxohexadecanoyl-[acp] + CO2 + Acyl-carrier protein (R04968, EC 2.3.1.179, 2.3.1.85). Catalysed by fatty acid synthase, animal type: FASN; 3-oxoacyl-[acyl-carrier-protein] synthase II: OXSM.
26. 3-Oxohexadecanoyl-[acp] <=> (3R)-3-Hydroxypalmitoyl-[acyl-carrier protein]. (3R)-3-Hydroxypalmitoyl-[acyl-carrier protein] + NADP+ <=> 3-Oxohexadecanoyl-[acp] + NADPH + H+ (R04543, EC 2.3.1.85). Catalysed by fatty acid synthase, animal type: FASN.
27. (3R)-3-Hydroxypalmitoyl-[acyl-carrier protein] <=> trans-Hexadec-2-enoyl-[acp]. (3R)-3-Hydroxypalmitoyl-[acyl-carrier protein] <=> trans-Hexadec-2-enoyl-[acp] + H2O (R04544, EC 2.3.1.85). Catalysed by fatty acid synthase, animal type: FASN.
28. trans-Hexadec-2-enoyl-[acp] <=> Hexadecanoyl-[acp]. Hexadecanoyl-[acp] + NADP+ <=> trans-Hexadec-2-enoyl-[acp] + NADPH + H+ (R04970, EC 2.3.1.85, 1.3.1.-). Catalysed by fatty acid synthase, animal type: FASN; mitochondrial enoyl-[acyl-carrier protein] reductase / trans-2-enoyl-CoA reductase: MECR.

Fatty acid biosynthesis, initiation (module M00082, partly present):
1. Acetyl-CoA <=> Malonyl-CoA. ATP + Acetyl-CoA + HCO3- <=> ADP + Orthophosphate + Malonyl-CoA (R00742, EC 6.4.1.2). Catalysed by acetyl-CoA carboxylase / biotin carboxylase 2: ACACB (308226578).
2. Malonyl-CoA => Malonyl-[acyl-carrier protein]. Malonyl-CoA + Acyl-carrier protein <=> CoA + Malonyl-[acyl-carrier protein] (R01626, EC 2.3.1.85). Catalysed by fatty acid synthase, animal type: FASN.
3. From the substrate of step 1: Acetyl-CoA => Acetyl-[acyl-carrier protein]. Acetyl-CoA + Acyl-carrier protein <=> CoA + Acetyl-[acyl-carrier protein] (R01624, EC 2.3.1.85). Catalysed by fatty acid synthase, animal type: FASN.
4. Acetyl-[acyl-carrier protein] + Malonyl-[acyl-carrier protein] => Acetoacetyl-[acp]. Reaction R04355 (FASN, OXSM), as in step 1 of module M00083.

Further reactions:
- Hexadecanoic acid => Palmitoyl-CoA. ATP + Hexadecanoic acid + CoA <=> AMP + Palmitoyl-CoA + Diphosphate (R01280, EC 6.2.1.3). Catalysed by long-chain-fatty-acid---CoA ligase: ACSL5 (308222692), ACSL3 (308224077), ACSL4 (308224812), ACSL6 (308226113), ACSL1 (308229722).
- Acyl-[acyl-carrier protein] + Malonyl-[acyl-carrier protein] => 3-Oxoacyl-[acyl-carrier protein]. Acyl-[acyl-carrier protein] + Malonyl-[acyl-carrier protein] <=> 3-Oxoacyl-[acyl-carrier protein] + CO2 + Acyl-carrier protein (R02768, EC 2.3.1.179). Catalysed by 3-oxoacyl-[acyl-carrier-protein] synthase II: OXSM.
- trans-2,3-Dehydroacyl-[acyl-carrier protein] <=> Acyl-[acyl-carrier protein]. Acyl-[acyl-carrier protein] + NADP+ <=> trans-2,3-Dehydroacyl-[acyl-carrier protein] + NADPH + H+ (R01404, EC 1.3.1.-). Catalysed by fatty acid synthase, animal type: FASN; mitochondrial enoyl-[acyl-carrier protein] reductase / trans-2-enoyl-CoA reductase: MECR.
- Hexadecanoyl-[acp] + Malonyl-[acyl-carrier protein] => 3-Oxostearoyl-[acp]. Hexadecanoyl-[acp] + Malonyl-[acyl-carrier protein] <=> 3-Oxostearoyl-[acp] + Acyl-carrier protein + CO2 (R07762, EC 2.3.1.179). Catalysed by 3-oxoacyl-[acyl-carrier-protein] synthase II: OXSM.
- Tetradecanoyl-[acp] => Tetradecanoic acid. Tetradecanoyl-[acp] + H2O <=> Acyl-carrier protein + Tetradecanoic acid (R08159, EC 3.1.2.14). Catalysed by fatty acid synthase, animal type: FASN.
- Hexadecanoyl-[acp] => Hexadecanoic acid. Hexadecanoyl-[acp] + H2O <=> Acyl-carrier protein + Hexadecanoic acid (R01706, EC 2.3.1.85). Catalysed by fatty acid synthase, animal type: FASN.
- Malonyl-CoA + Acetyl-CoA => Long-chain fatty acid. Acetyl-CoA + n Malonyl-CoA + 2n NADPH + 2n H+ <=> Long-chain fatty acid + n CO2 + 2n NADP+ + (n+1) CoA + n H2O (R05188, EC 2.3.1.85). Catalysed by fatty acid synthase, animal type: FASN.
- Long-chain fatty acid => Long-chain acyl-CoA. ATP + Long-chain fatty acid + CoA <=> AMP + Diphosphate + Long-chain acyl-CoA (R00390, EC 6.2.1.3). Catalysed by long-chain-fatty-acid---CoA ligase: ACSL5, ACSL3, ACSL4, ACSL6, ACSL1.

Modules complete in this genome:
- beta-Oxidation, acyl-CoA synthesis (M00086)
- Fatty acid biosynthesis, elongation (M00083)
